Organism: Streptomyces griseomycini. Proteins placed by automatic annotation (unreviewed entries).

Sub-pathway: N-formimidoyl-L-glutamate from L-histidine
Step 1 of 3: histidine ammonia-lyase (EC 4.3.1.3). Genes: hutH (FHS37_001352, A0A7W7LVP6)
  L-histidine = trans-urocanate + NH4(+) [RHEA:21232]
Step 2 of 3: urocanate hydratase (EC 4.2.1.49). Genes: hutU (FHS37_007362, A0A7W7PXV3)
  4-imidazolone-5-propanoate = trans-urocanate + H2O [RHEA:13101]
Step 3 of 3: imidazolonepropionase (EC 3.5.2.7). Genes: hutI (FHS37_007359, A0A7W7PXR0)
  4-imidazolone-5-propanoate + H2O = N-formimidoyl-L-glutamate [RHEA:23660]

Pathway: L-histidine degradation into L-glutamate (amino-acid degradation) in Streptomyces griseomycini.
